Organism: Mus musculus (translated from human by orthology)
Evidence: text mining, prediction, high-throughput screens or automatic expansion of pathway diagrams; not curated as such by hand

Text-mined or predicted regulation:
Cebpg (CCAAT/enhancer-binding protein gamma) induces transcription of [this gene product] [ExTRI; PMID 10471825, 11092886, 11453665, 11997389, 12560325, 1281456, 1328227, 2147222, 7639710, 7935427, 8626491, 9078282]
Crem (cAMP-responsive element modulator) induces transcription of [this gene product] [ExTRI; PMID 11092886, 7642572]
Ncor2 induces transcription of [this gene product] [ExTRI; PMID 17456789, 20137375]
Nfic (Nuclear factor 1 C-type) induces transcription of [this gene product] [ExTRI; PMID 10085123, 9593667]
Nr1h3 (Oxysterols receptor LXR-alpha) induces transcription of [this gene product] [ExTRI; PMID 12697904, 23633563]
Usf1 (Upstream stimulatory factor 1) induces transcription of [this gene product] [ExTRI; PMID 19720831, 20461355]
Creb3l3 (Cyclic AMP-responsive element-binding protein 3-like protein 3) induces transcription of [this gene product] [GEREDB; PMID 20374965]
Dbp (D site-binding protein) induces transcription of [this gene product] [ExTRI; PMID 1328227]
Elf1 (ETS-related transcription factor Elf-1) induces transcription of [this gene product] [ExTRI; PMID 7797543]
Esr1 (Estrogen receptor) induces transcription of [this gene product] [ExTRI, PAZAR, DoRothEA confidence D; PMID 11060289]
Esrrg (Estrogen-related receptor gamma) induces transcription of [this gene product] [ExTRI; PMID 22549789]
Foxa2 (Hepatocyte nuclear factor 3-beta) induces transcription of [this gene product] [ENCODE-proximal, ExTRI; PMID 9199315]
Hif1a (Hypoxia-inducible factor 1-alpha) induces transcription of [this gene product] [ExTRI; PMID 15907483]
Nfia (Nuclear factor 1 A-type) induces transcription of [this gene product] [ExTRI; PMID 9593667]
Nr0b1 (Nuclear receptor subfamily 0 group B member 1) induces transcription of [this gene product] [ExTRI; PMID 23074219]
Nr4a1 (Nuclear receptor subfamily 4 group A member 1) induces transcription of [this gene product] [ExTRI; PMID 10085123]
Onecut1 (Hepatocyte nuclear factor 6) induces transcription of [this gene product] [ExTRI; PMID 18459945]
Stat5a (Signal transducer and activator of transcription 5A) induces transcription of [this gene product] [ExTRI; PMID 22977252]
Thra (Thyroid hormone receptor alpha) induces transcription of [this gene product] [ExTRI; PMID 17456789]
Vsx2 (Visual system homeobox 2) induces transcription of [this gene product] [ExTRI; PMID 9039828]
Transcription factors without a cited paper, each regulates transcription of [this gene product]: Ar, Rarb [RegNetwork, TRED, DoRothEA confidence D]; Cebpd, Etv4, Hbp1, Hhex, Mybl2, Nr2f6 [ReMap, DoRothEA confidence D]; Ctcf, Egr1, Tfap2c [PAZAR, DoRothEA confidence D]; Ep300, Fosl2, Foxa1, Jund, Mafk, Tcf12 [ENCODE-proximal]; Hnf4g [ENCODE-proximal, ReMap, DoRothEA confidence D]

Target: Pck1
Identifier: Q9Z2V4
Protein name: Phosphoenolpyruvate carboxykinase, cytosolic [GTP]